Target: Serpina7
Organism: Rattus norvegicus (translated from human by orthology)
Evidence: text mining, prediction, high-throughput screens or automatic expansion of pathway diagrams; not curated as such by hand
Identifier: A0A140TAB0

Text-mined or predicted regulation:
- Hnf1b (Hepatocyte nuclear factor 1-beta) induces transcription of Serpina7 [ExTRI; PMID 9089658]
- Transcription factors without a cited paper, each regulates transcription of Serpina7: A0A8I5ZMQ8, Gata3, Hnf4a [PAZAR, DoRothEA confidence D]